Organism: Pectobacterium parmentieri. Proteins placed by automatic annotation (unreviewed entries).

Member: dTDP-4-amino-4,6-dideoxygalactose transaminase (EC 2.6.1.59). Genes: wecE (W5S_4359, A0A0H3IAD2)
  dTDP-4-amino-4,6-dideoxy-alpha-D-galactose + 2-oxoglutarate = dTDP-4-dehydro-6-deoxy-alpha-D-glucose + L-glutamate [RHEA:10368]
Member: UDP-N-acetylglucosamine 2-epimerase (non-hydrolyzing) (EC 5.1.3.14). Genes: wecB (W5S_4363, A0A0H3IBF2)
  UDP-N-acetyl-alpha-D-glucosamine = UDP-N-acetyl-alpha-D-mannosamine [RHEA:17213]
Member: UDP-N-acetyl-D-mannosamine dehydrogenase (EC 1.1.1.336). Genes: wecC (W5S_4362, A0A0H3IBI5)
  UDP-N-acetyl-alpha-D-mannosamine + 2 NAD(+) + H2O = UDP-N-acetyl-alpha-D-mannosaminouronate + 2 NADH + 3 H(+) [RHEA:25780]
Member: UDP-N-acetylglucosamine--undecaprenyl-phosphate N-acetylglucosaminephosphotransferase (EC 2.7.8.33). Genes: wecA (W5S_3026, A0A0H3I4Z3), wecA (W5S_4365, A0A0H3IEB4)
  di-trans,octa-cis-undecaprenyl phosphate + UDP-N-acetyl-alpha-D-glucosamine = N-acetyl-alpha-D-glucosaminyl-di-trans,octa-cis-undecaprenyl diphosphate + UMP [RHEA:28090]
Member: lipopolysaccharide N-acetylmannosaminouronosyltransferase (EC 2.4.1.180). Genes: wecG (W5S_4355, A0A0H3IEA6)
  UDP-N-acetyl-alpha-D-mannosaminouronate + N-acetyl-alpha-D-glucosaminyl-di-trans,octa-cis-undecaprenyl diphosphate = beta-D-ManNAcA-(1->4)-alpha-D-GlcNAc-di-trans,octa-cis-undecaprenyl diphosphate + UDP + H(+) [RHEA:28366]
Member: TDP-N-acetylfucosamine:lipid II N-acetylfucosaminyltransferase (EC 2.4.1.325). Genes: wecF (W5S_4357, A0A0H3IBI0)
  beta-D-ManNAcA-(1->4)-alpha-D-GlcNAc-di-trans,octa-cis-undecaprenyl diphosphate + dTDP-4-acetamido-4,6-dideoxy-alpha-D-galactose = alpha-D-FucNAc4-(1->4)-beta-D-ManNAcA-(1->4)-D-GlcNAc-undecaprenyl diphosphate + dTDP + H(+) [RHEA:28759]
Member: dTDP-4-amino-4,6-dideoxy-D-galactose acyltransferase (EC 2.3.1.210). Genes: wecD (W5S_4360, A0A0H3IEB0)
  dTDP-4-amino-4,6-dideoxy-alpha-D-galactose + acetyl-CoA = dTDP-4-acetamido-4,6-dideoxy-alpha-D-galactose + CoA + H(+) [RHEA:34443]
Other members. Genes: wzyE (W5S_4356, A0A0H3I8W1), wzzE (W5S_4364, A0A0H3IAD6), wzxE (W5S_4358, A0A0H3IBE8), wecH (W5S_4617, A0A0H3IC71)

Pathway: enterobacterial common antigen biosynthesis (bacterial outer membrane biogenesis) in Pectobacterium parmentieri.
